EMBL GEMs Propionivibrio dicarboxylicus DSM 5885: Putative Transporters
Organism: Propionivibrio dicarboxylicus DSM 5885
3 reactions and 2 genes.
The model file names no subsystems; reactions are grouped by the subsystem or pathway that their identifiers have in BiGG, VMH, KEGG or MetaCyc, so a group may be only a fragment of its pathway.

- D-Galactarate [extracellular space] + H+ [extracellular space] ⇌ D-Galactarate [cytosol] + H+ [cytosol]. D-galactarte transport via proton symport, reversible, encoded by WP_091935498.1.
- D-Glucarate [extracellular space] + H+ [extracellular space] ⇌ D-Glucarate [cytosol] + H+ [cytosol]. D-glucarate transport via proton symport, reversible, encoded by WP_091935498.1.
- H+ [extracellular space] + Phenylpropanoate [extracellular space] ⇌ H+ [cytosol] + Phenylpropanoate [cytosol]. 3-phenylpropionate transport via proton symport, reversible, encoded by WP_091937266.1.

Genes: WP_091935498.1, WP_091937266.1